Glycine biosynthesis in Rhizorhabdus histidinilytica

Class: Amino-acid biosynthesis. Proteins placed by automatic annotation (unreviewed entries).

Sub-pathway: glycine from L-serine
Step 1 of 1: glycine hydroxymethyltransferase (EC 2.1.2.1). Genes: glyA (SAMN06295920_103228, A0A1T5BRR5)
  (6R)-5,10-methylene-5,6,7,8-tetrahydrofolate + glycine + H2O = (6S)-5,6,7,8-tetrahydrofolate + L-serine [RHEA:15481]
